A KEGG organism pathway
Organism: Gloeobacter kilaueensis (Prokaryotes > Bacteria > Cyanobacteriota > Gloeobacter)
The steps and any description are KEGG's general ones. This genome's genes are matched to them by orthology.

Reactions
  Propanoyl-CoA <=> Propionyladenylate. Propionyladenylate + CoA <=> AMP + Propanoyl-CoA (R00926, EC 6.2.1.1). Catalysed by acetyl-CoA synthetase: acs (GKIL_3129).
  Propionyladenylate <=> Propanoate. ATP + Propanoate <=> Diphosphate + Propionyladenylate (R01354, EC 6.2.1.1). Catalysed by acetyl-CoA synthetase: acs.
  2-Oxobutanoate <=> Propanoyl-CoA. 2-Oxobutanoate + CoA <=> Propanoyl-CoA + Formate (R06987, EC 2.3.1.54). Catalysed by formate C-acetyltransferase: pflD (GKIL_4483).
  Enzyme N6-(dihydrolipoyl)lysine => Enzyme N6-(lipoyl)lysine. Enzyme N6-(dihydrolipoyl)lysine + NAD+ <=> Enzyme N6-(lipoyl)lysine + NADH + H+ (R07618, EC 1.8.1.4). Catalysed by dihydrolipoyl dehydrogenase: lpd (GKIL_2775).
  Propanoate <=> Propanoyl phosphate. ATP + Propanoate <=> ADP + Propanoyl phosphate (R01353, EC 2.7.2.1). Catalysed by acetate kinase: ackA (GKIL_3578).
  beta-Alanine <=> 3-Oxopropanoate. beta-Alanine + 2-Oxoglutarate <=> 3-Oxopropanoate + L-Glutamate (R00908, EC 2.6.1.19). Catalysed by 4-aminobutyrate aminotransferase: puuE (GKIL_3674).
  Acetyl-CoA => Malonyl-CoA. ATP + Acetyl-CoA + HCO3- <=> ADP + Orthophosphate + Malonyl-CoA (R00742, EC 6.4.1.2). Catalysed by acetyl-CoA carboxylase, biotin carboxylase subunit: accC (GKIL_3208); acetyl-CoA carboxylase carboxyl transferase subunit alpha: accA (GKIL_1547); acetyl-CoA carboxylase carboxyl transferase subunit beta: accD (GKIL_0594); acetyl-CoA carboxylase biotin carboxyl carrier protein: accB (GKIL_2500).
  Methylglyoxal => Hydroxyacetone. Methylglyoxal + NADPH + H+ <=> Hydroxyacetone + NADP+ (R02528, EC 1.1.1.-). Catalysed by NADP-dependent alcohol dehydrogenase: yqhD (GKIL_3901).

Compounds on the reference map, across all species
Acetyl-CoA; Succinate; Thiamin diphosphate; Malonyl-CoA; Succinyl-CoA; beta-Alanine; Propanoyl-CoA; 2-Oxobutanoate; Glycerone phosphate; Propanoate; (S)-Lactate; 3-Oxopropanoate; (S)-Lactaldehyde; Propanal; Acrylic acid; Methylglyoxal; Propane-1,2-diol; (S)-Methylmalonyl-CoA; Propynoate; Lactoyl-CoA; Propenoyl-CoA; 3-Hydroxypropanoate; (R)-Methylmalonyl-CoA; Methylmalonate; 2-Methylcitrate; beta-Alanyl-CoA; Propanoyl phosphate; (Z)-But-2-ene-1,2,3-tricarboxylate; (2S,3R)-3-Hydroxybutane-1,2,3-tricarboxylate; Hydroxyacetone; 3-Hydroxypropionyl-CoA; Propane-1-ol; Propionyladenylate; 2-Hydroxybutanoic acid; 3-Oxopropionyl-CoA; (S)-Methylmalonate semialdehyde; Enzyme N6-(lipoyl)lysine; Enzyme N6-(dihydrolipoyl)lysine; 2-(alpha-Hydroxypropyl)thiamine diphosphate; Enzyme N6-(S-propyldihydrolipoyl)lysine; 2-Methyl-trans-aconitate

Name of this pathway: Propanoate metabolism - Gloeobacter kilaueensis
KEGG pathway glj00640
Class: Metabolism > Carbohydrate metabolism

Related pathways
  Glycolysis / Gluconeogenesis; Citrate cycle (TCA cycle); Glycine, serine and threonine metabolism; Cysteine and methionine metabolism; Valine, leucine and isoleucine degradation; beta-Alanine metabolism; Pyruvate metabolism; C5-Branched dibasic acid metabolism; Pantothenate and CoA biosynthesis
